Organism: Setaria italica. PlantSEED functional roles with their genes and reactions; genes were assigned by protein similarity to curated Arabidopsis enzymes.

NAD-dependent malic enzyme (EC 1.1.1.38)
  genes: Si029215m, Si034747m
  NAD + L-Malate <=> NADH + CO2 + Pyruvate
Pyruvate kinase (EC 2.7.1.40)
  genes: Si034922m, Si000796m, Si026208m, Si026206m, Si009556m, Si029221m, Si035039m, Si034889m, Si029361m, Si001079m, Si039110m, Si021784m
  ATP + Pyruvate <=> ADP + Phosphoenolpyruvate + H+
Phosphoenolpyruvate carboxylase (EC 4.1.1.31)
  genes: Si028826m, Si004557m, Si005789m, Si000160m, Si016228m, Si000184m
  Phosphoenolpyruvate + H2CO3 => Phosphate + Oxaloacetate
Phosphoenolpyruvate carboxykinase [ATP] (EC 4.1.1.49)
  genes: Si034404m
  ATP + Oxaloacetate <=> ADP + CO2 + Phosphoenolpyruvate
Enolase (EC 4.2.1.11)
  genes: Si035477m, Si022050m, Si006427m, Si029698m
  2-Phospho-D-glycerate <=> H2O + Phosphoenolpyruvate
Pyruvate,phosphate dikinase (EC 2.7.9.1)
  genes: Si021174m, Si034163m
  ATP + Phosphate + Pyruvate <=> PPi + AMP + Phosphoenolpyruvate + H+
NADP-dependent malic enzyme (EC 1.1.1.40)
  genes: Si000808m, Si000645m, Si021600m, Si000774m
  NADP + L-Malate <=> NADPH + CO2 + Pyruvate
Malate dehydrogenase (EC 1.1.1.37)
  genes: Si002110m, Si036365m, Si022438m, Si022252m, Si030117m, Si013547m, Si022574m, Si036550m, Si010442m
  NAD + L-Malate <=> NADH + Oxaloacetate + H+
Glycerol-3-phosphate dehydrogenase [NAD+] (EC 1.1.1.8)
  genes: Si029916m, Si021974m, Si001343m, Si001390m, Si001951m
  NAD + Glycerol-3-phosphate <=> NADH + H+ + Glycerone-phosphate
Fructose-bisphosphate aldolase class I (EC 4.1.2.13)
  genes: Si026480m, Si001803m, Si010312m, Si006745m, Si017614m, Si005058m
  beta-D-Fructose 1,6-bisphosphate <=> Glycerone-phosphate + Glyceraldehyde3-phosphate
  Sedoheptulose 1,7-bisphosphate <=> Glycerone-phosphate + D-Erythrose4-phosphate
Triosephosphate isomerase (EC 5.3.1.1)
  genes: Si030636m, Si002651m, Si002630m
  Glyceraldehyde3-phosphate <=> Glycerone-phosphate
Non-phosphorylating glyceraldehyde-3-phosphate dehydrogenase (NADP) (EC 1.2.1.9)
  genes: Si013613m
  H2O + NADP + Glyceraldehyde3-phosphate => NADPH + 2 H+ + 3-Phosphoglycerate
Phosphoglycerate kinase (EC 2.7.2.3)
  genes: Si021917m, Si001253m, Si006583m, Si017403m
  ATP + 3-Phosphoglycerate <=> ADP + 1,3-Bisphospho-D-glycerate
NAD-dependent glyceraldehyde-3-phosphate dehydrogenase (EC 1.2.1.12)
  genes: Si017360m, Si007940m, Si017082m, Si014034m, Si010261m, Si035707m
  NAD + Phosphate + Glyceraldehyde3-phosphate <=> NADH + H+ + 1,3-Bisphospho-D-glycerate
NADPH-dependent glyceraldehyde-3-phosphate dehydrogenase (EC 1.2.1.13)
  genes: Si010261m, Si035707m
  NADP + Phosphate + Glyceraldehyde3-phosphate <=> NADPH + H+ + 1,3-Bisphospho-D-glycerate
Protein CP12, regulation of Calvin cycle via association/dissociation of PRK/CP12/GAPDH complex
  genes: Si038011m, Si003343m
  NADP + Phosphate + Glyceraldehyde3-phosphate <=> NADPH + H+ + 1,3-Bisphospho-D-glycerate
  ATP + D-Ribulose5-phosphate <=> ADP + H+ + D-Ribulose 1,5-bisphosphate
2,3-bisphosphoglycerate-dependent phosphoglycerate mutase (EC 5.4.2.11)
  genes: Si016272m, Si006858m
  2-Phospho-D-glycerate <=> 3-Phosphoglycerate
2,3-bisphosphoglycerate-independent phosphoglycerate mutase (EC 5.4.2.12)
  genes: Si021845m, Si000789m, Si034948m, Si017267m
  2-Phospho-D-glycerate <=> 3-Phosphoglycerate
Hexokinase (EC 2.7.1.1)
  genes: Si024585m, Si001164m, Si001323m, Si001129m, Si021809m, Si021993m
  ATP + beta-D-Glucose <=> ADP + H+ + beta-D-Glucose 6-phosphate
  ATP + MANNOSE <=> ADP + H+ + D-mannose-6-phosphate
  ATP + alpha-D-Galactose <=> ADP + H+ + D-Galactose 1-phosphate
  ATP + alpha-D-Glucose <=> ADP + H+ + alpha-D-Glucose 6-phosphate
  ATP + beta-D-Fructose <=> ADP + H+ + beta-D-Fructose 6-phosphate
Glucose-6-phosphate isomerase (EC 5.3.1.9)
  genes: Si029228m, Si034932m
  beta-D-Glucose 6-phosphate <=> D-fructose-6-phosphate
  alpha-D-Glucose 6-phosphate <=> beta-D-Fructose 6-phosphate
Glycerol-3-phosphate dehydrogenase (EC 1.1.5.3)
  genes: Si009607m
  Glycerol-3-phosphate + Ubiquinone-8 => Glycerone-phosphate + Ubiquinol-8
Pyrophosphate-dependent fructose 6-phosphate-1-kinase (EC 2.7.1.90)
  genes: Si016669m, Si006294m, Si029223m, Si013428m, Si019841m, Si006156m
  PPi + beta-D-Fructose 6-phosphate <=> Phosphate + H+ + beta-D-Fructose 1,6-bisphosphate
Fructose-1,6-bisphosphatase, type I (EC 3.1.3.11)
  genes: Si002088m, Si022310m, Si035941m, Si006593m
  H2O + beta-D-Fructose 1,6-bisphosphate <=> Phosphate + beta-D-Fructose 6-phosphate
6-phosphofructokinase (EC 2.7.1.11)
  genes: Si013555m, Si029471m, Si035152m, Si009995m, Si021760m, Si000952m, Si006066m
  ATP + beta-D-Fructose 6-phosphate <=> ADP + H+ + beta-D-Fructose 1,6-bisphosphate
Sugar-terminal-phosphatase (EC 3.1.3.9/ EC 3.1.3.58)
  genes: Si007172m, Si007162m, Si036816m, Si000755m, Si019381m
  H2O + alpha-D-Glucose 6-phosphate => Phosphate + alpha-D-Glucose

PlantSEED subsystem: Glycolysis and Gluconeogenesis.
Class: Central Carbon
MetaCyc pathways covered: gluconeogenesis I; glycolysis I (from glucose 6-phosphate); glycolysis IV (plant cytosol); glycolysis II (from fructose 6-phosphate); glycerol-3-phosphate shuttle